Organism: Wuchereria bancrofti. Proteins placed by automatic annotation (unreviewed entries).

Other members. Genes: WBA_LOCUS11728 (A0A3P7EMY4), WBA_LOCUS3028 (A0A3P7FGG8)

Pathway: phosphatidylethanolamine biosynthesis (phospholipid metabolism) in Wuchereria bancrofti.
